D-alanine biosynthesis in Meiothermus ruber DSM 1279

Class: Amino-acid biosynthesis. Proteins placed by automatic annotation (unreviewed entries).

Sub-pathway: D-alanine from L-alanine
Step 1 of 1: alanine racemase (EC 5.1.1.1). Genes: Mrub_0203 (D3PL87)
  L-alanine = D-alanine [RHEA:20249]
